Organism: Bordetella genomosp. 4. Proteins placed by automatic annotation (unreviewed entries).

Sub-pathway: pyridoxine 5'-phosphate from D-erythrose 4-phosphate
Step 3 of 5: phosphoserine transaminase (EC 2.6.1.52). Genes: serC (CAL20_08570, A0A261U852)
  4-(phosphooxy)-L-threonine + 2-oxoglutarate = (R)-3-hydroxy-2-oxo-4-phosphooxybutanoate + L-glutamate [RHEA:16573]
  O-phospho-L-serine + 2-oxoglutarate = 3-phosphooxypyruvate + L-glutamate [RHEA:14329]
Step 5 of 5: pyridoxine 5'-phosphate synthase (EC 2.6.99.2). Genes: pdxJ (CAL20_17935, A0A261U0H0)
  3-amino-2-oxopropyl phosphate + 1-deoxy-D-xylulose 5-phosphate = pyridoxine 5'-phosphate + phosphate + 2 H2O + H(+) [RHEA:15265]

Pathway: pyridoxine 5'-phosphate biosynthesis (cofactor biosynthesis) in Bordetella genomosp. 4.
